Chromatin organisation
Digitaria exilis, MapMan bin assignment (PLAZA 5.0)

Identifier: 12
Child terms with annotated genes: Chromatin organisation > chromatin structure (97); Chromatin organisation > histone chaperone activities (41); Chromatin organisation > post-translational histone modification (299); Chromatin organisation > nucleosome remodeling (130); Chromatin organisation > DNA methylation (113); Chromatin organisation > organelle machinery (9)

Chromatin organisation > chromatin structure (97):
- Dexi1A01G0011300
- Dexi1A01G0013860
- Dexi1A01G0016410
- Dexi1A01G0017940
- Dexi1A01G0022980
- Dexi1A01G0024870
- Dexi1B01G0010680
- Dexi1B01G0013080
- Dexi1B01G0016770
- Dexi1B01G0021950
- Dexi2A01G0005210
- Dexi2A01G0018230
- Dexi2A01G0018240
- Dexi2A01G0024200
- Dexi2A01G0024210
- Dexi2A01G0025120
- Dexi2A01G0029260
- Dexi2A01G0029270
- Dexi2B01G0004700
- Dexi2B01G0017150
- Dexi2B01G0017160
- Dexi2B01G0022890
- Dexi2B01G0022900
- Dexi2B01G0023920
- Dexi2B01G0028130
- Dexi2B01G0028140
- Dexi3A01G0008970
- Dexi3A01G0031360
- Dexi3B01G0009090
- Dexi3B01G0022330
- Dexi3B01G0031240
- Dexi3B01G0032780
- Dexi4A01G0001920
- Dexi4A01G0001930
- Dexi4A01G0004310
- Dexi4A01G0004330
- Dexi4A01G0020770
- Dexi4A01G0024370
- Dexi4B01G0002030
- Dexi4B01G0002050
- Dexi4B01G0006540
- Dexi4B01G0006560
- Dexi4B01G0020170
- Dexi4B01G0023690
- Dexi5A01G0005770
- Dexi5A01G0006050
- Dexi5A01G0006070
- Dexi5A01G0006080
- Dexi5A01G0022570
- Dexi5A01G0031790
- Dexi5A01G0033420
- Dexi5A01G0037240
- Dexi5B01G0006390
- Dexi5B01G0006730
- Dexi5B01G0006750
- Dexi5B01G0006770
- Dexi5B01G0022800
- Dexi5B01G0033620
- Dexi5B01G0037190
- Dexi6A01G0003140
- Dexi6A01G0015450
- Dexi6B01G0000010
- Dexi6B01G0002970
- Dexi6B01G0003010
- Dexi6B01G0013690
- Dexi6B01G0015590
- Dexi7A01G0008210
- Dexi7A01G0016270
- Dexi7A01G0016720
- Dexi7B01G0003330
- Dexi7B01G0007130
- Dexi7B01G0007140
- Dexi7B01G0009080
- Dexi7B01G0016900
- Dexi8A01G0013670
- Dexi8B01G0012360
- Dexi9A01G0005070
- Dexi9A01G0009220
- Dexi9A01G0010800
- Dexi9A01G0016830
- Dexi9A01G0016850
- Dexi9A01G0030270
- Dexi9A01G0032590
- Dexi9A01G0039550
- Dexi9A01G0049820
- Dexi9B01G0004820
- Dexi9B01G0008850
- Dexi9B01G0010350
- Dexi9B01G0011410
- Dexi9B01G0024920
- Dexi9B01G0031390
- Dexi9B01G0032380
- Dexi9B01G0038530
- Dexi9B01G0038540
- Dexi9B01G0045710
- Dexi9B01G0048340
- DexiUA01G0016440

Chromatin organisation > histone chaperone activities (41):
- Dexi5A01G0034520
- Dexi5A01G0003750
- Dexi5A01G0003630
- Dexi5B01G0025180
- Dexi5B01G0035320
- Dexi3A01G0017780
- Dexi7B01G0003710
- Dexi2B01G0023260
- Dexi3B01G0018190
- Dexi5B01G0038370
- Dexi7A01G0008780
- Dexi2B01G0008830
- Dexi7B01G0009650
- Dexi9B01G0012940
- Dexi9B01G0015420
- Dexi6B01G0000570
- Dexi3B01G0013690
- Dexi2A01G0009570
- Dexi2B01G0001740
- Dexi2A01G0012250
- Dexi3A01G0013450
- Dexi2A01G0024560
- Dexi9A01G0013030
- Dexi5B01G0003680
- Dexi5A01G0024960
- Dexi3B01G0017430
- Dexi6A01G0000850
- Dexi3B01G0013680
- Dexi2B01G0011480
- Dexi5B01G0025100
- Dexi1B01G0017050
- Dexi4A01G0003480
- Dexi5A01G0024880
- Dexi1A01G0018130
- Dexi5A01G0035320
- Dexi4B01G0003660
- Dexi3A01G0016980
- Dexi3B01G0030530
- Dexi5B01G0034610
- DexiUA01G0019180
- Dexi5B01G0003770

Chromatin organisation > post-translational histone modification (299):
Dexi5B01G0035990 Dexi2A01G0022270 Dexi5B01G0003000 Dexi3B01G0026640 Dexi3A01G0012550 Dexi2B01G0015760 Dexi7A01G0003420 Dexi8B01G0006430 Dexi1B01G0023270 Dexi9A01G0007800 DexiUA01G0000050 Dexi3B01G0010400 Dexi9B01G0016450 Dexi5A01G0035780 Dexi2B01G0013090 Dexi2A01G0016790 Dexi2A01G0008030 DexiUA01G0002330 Dexi3B01G0002640 Dexi4B01G0015880 Dexi6B01G0002880 Dexi3B01G0028650 Dexi6A01G0011350 Dexi9A01G0037810 DexiUA01G0015350
Dexi9A01G0015910 Dexi9A01G0003380 Dexi2B01G0004880 Dexi9A01G0035970 Dexi9B01G0029500 Dexi3A01G0014000 Dexi2B01G0031680 Dexi9B01G0034630 Dexi6B01G0009500 Dexi3B01G0018120 Dexi2A01G0014650 Dexi3B01G0012710 Dexi7A01G0007560 Dexi2B01G0013630 Dexi5A01G0001700 Dexi6A01G0008180 Dexi5B01G0005910 Dexi7A01G0023680 Dexi7B01G0016110 Dexi9A01G0047380 Dexi9A01G0005120 Dexi3A01G0019180 Dexi1B01G0031180 Dexi3A01G0014650 Dexi5B01G0003460
Dexi6B01G0016640 Dexi2A01G0014610 Dexi2B01G0020160 Dexi6A01G0011430 Dexi3B01G0014750 Dexi9B01G0042770 Dexi1B01G0003510 Dexi5A01G0017990 Dexi5A01G0028430 Dexi4B01G0005980 Dexi2A01G0004250 Dexi8A01G0007420 Dexi5A01G0002950 Dexi9B01G0045180 Dexi6A01G0008380 Dexi9A01G0016840 Dexi5B01G0004170 Dexi4A01G0016070 Dexi7B01G0004250 Dexi3A01G0019860 Dexi1A01G0003470 Dexi2B01G0033280 DexiUA01G0000060 Dexi1B01G0016370 DexiUA01G0013940
Dexi1B01G0011840 Dexi7B01G0006650 Dexi2A01G0016450 Dexi1B01G0001820 Dexi3A01G0022570 Dexi2A01G0021580 Dexi9B01G0011660 Dexi5A01G0017530 Dexi2A01G0035130 Dexi2A01G0003700 Dexi3B01G0014850 Dexi2B01G0015690 Dexi1B01G0029870 Dexi1B01G0013470 Dexi9B01G0004870 Dexi6A01G0002970 Dexi1A01G0014260 Dexi7A01G0003410 Dexi9A01G0011870 Dexi5B01G0036280 Dexi8A01G0012950 Dexi9A01G0045080 Dexi1A01G0024240 Dexi1B01G0008840 Dexi3A01G0010220
Dexi9B01G0005400 Dexi8B01G0011640 Dexi6A01G0018000 DexiUA01G0017740 Dexi5A01G0029710 Dexi7B01G0004260 Dexi6B01G0006940 Dexi5A01G0018430 DexiUA01G0000380 Dexi7B01G0008520 Dexi1B01G0000680 Dexi5A01G0017100 Dexi9A01G0018020 Dexi9B01G0026780 Dexi6A01G0021700 Dexi5B01G0039560 Dexi9B01G0025330 Dexi6B01G0003360 Dexi3B01G0024370 Dexi9B01G0023120 Dexi2B01G0031230 Dexi1A01G0014250 Dexi2A01G0001770 Dexi6B01G0009150 Dexi2A01G0032920
Dexi8B01G0006470 Dexi2B01G0007340 Dexi5B01G0017840 Dexi3A01G0005610 Dexi1B01G0023670 Dexi4A01G0024640 Dexi2B01G0020730 Dexi3B01G0019640 Dexi3A01G0023630 Dexi5A01G0036320 Dexi2B01G0029250 Dexi2B01G0003540 Dexi8A01G0007410 Dexi7A01G0015370 Dexi5A01G0005260 Dexi5A01G0003420 Dexi3A01G0014270 Dexi8B01G0006420 Dexi2B01G0001800 Dexi3A01G0014560 Dexi9A01G0030580 Dexi2B01G0030200 Dexi7A01G0005770 Dexi7A01G0005740 Dexi7B01G0001910
Dexi7A01G0019690 Dexi5B01G0028660 Dexi5B01G0036150 Dexi2B01G0015750 Dexi2A01G0004130 Dexi4A01G0004940 Dexi9B01G0046260 Dexi3A01G0004880 Dexi1A01G0020710 Dexi6B01G0005520 Dexi1A01G0001940 Dexi6B01G0020750 Dexi5B01G0018700 Dexi5B01G0026890 Dexi2A01G0014640 Dexi2B01G0012770 Dexi9A01G0045890 Dexi3B01G0014470 Dexi5A01G0036040 Dexi2B01G0013650 Dexi2A01G0035090 Dexi3B01G0037220 Dexi1B01G0019360 Dexi6B01G0007110 Dexi1B01G0023580
Dexi1A01G0024060 Dexi8B01G0002440 Dexi3A01G0035290 Dexi9B01G0010110 Dexi3B01G0020460 Dexi5A01G0028540 Dexi1A01G0009130 Dexi9B01G0046760 DexiUA01G0008430 Dexi5B01G0032120 Dexi2B01G0035170 Dexi3B01G0005650 Dexi8A01G0006790 Dexi2A01G0004090 Dexi5B01G0028760 Dexi9A01G0008590 Dexi9A01G0007510 Dexi3A01G0002560 Dexi6B01G0009160 Dexi9A01G0043520 Dexi2B01G0012760 Dexi1A01G0016830 Dexi8A01G0002770 Dexi5B01G0004640 Dexi7B01G0024330
Dexi9B01G0011730 Dexi1A01G0000790 Dexi7B01G0006680 Dexi5B01G0018390 Dexi1B01G0013460 Dexi3B01G0009990 Dexi2B01G0033900 Dexi1B01G0009120 Dexi2B01G0015480 Dexi7A01G0001020 Dexi9A01G0010550 Dexi1B01G0015780 Dexi1B01G0023100 Dexi6A01G0005920 Dexi2B01G0013610 Dexi3A01G0034530 Dexi5A01G0009770 Dexi3B01G0004930 Dexi5B01G0010090 Dexi2A01G0015750 Dexi2B01G0003900 Dexi9B01G0048890 Dexi3A01G0036820 Dexi2B01G0014760 Dexi2A01G0016720
Dexi8B01G0005760 Dexi6A01G0003540 Dexi2B01G0004010 Dexi5B01G0029890 Dexi2A01G0013660 Dexi2A01G0035140 Dexi5A01G0034820 Dexi9A01G0023690 Dexi1A01G0024680 Dexi9A01G0016590 Dexi9A01G0015440 Dexi9B01G0008170 Dexi3B01G0038670 Dexi2A01G0030230 Dexi9A01G0005630 Dexi7B01G0007110 Dexi6A01G0013820 Dexi3A01G0017710 Dexi5A01G0005300 Dexi2B01G0032620 Dexi1A01G0001860 Dexi2B01G0013600 Dexi2B01G0013640 Dexi3B01G0023260 Dexi6A01G0011070
Dexi2A01G0013650 Dexi2B01G0033830 Dexi1B01G0001960 Dexi1A01G0009500 Dexi6A01G0007310 Dexi2A01G0014630 Dexi6B01G0009420 Dexi5B01G0034880 Dexi4A01G0010990 Dexi5B01G0017430 Dexi9B01G0003200 Dexi9A01G0046960 Dexi9A01G0027860 Dexi3A01G0014300 Dexi9B01G0007450 Dexi9B01G0011400 Dexi7A01G0006450 Dexi1A01G0012180 Dexi7B01G0001570 DexiUA01G0019450 Dexi1A01G0003350 Dexi9B01G0008910 Dexi2B01G0033890 Dexi5A01G0022090 Dexi2A01G0036520
Dexi5B01G0001760 Dexi5A01G0039860 Dexi3A01G0025980 Dexi5B01G0006020 Dexi3B01G0014510 Dexi2A01G0034590 Dexi3A01G0009920 Dexi2A01G0005100 Dexi9A01G0026430 Dexi9B01G0036720 Dexi9A01G0009290 Dexi5A01G0004510 Dexi3A01G0025990 Dexi5B01G0022240 Dexi6A01G0011060 Dexi9B01G0017670 Dexi5B01G0035770 Dexi1A01G0017510 Dexi7A01G0000590 Dexi6B01G0012070 Dexi9B01G0012490 Dexi2A01G0014030 Dexi2A01G0033880 Dexi2A01G0005390

Chromatin organisation > nucleosome remodeling (130):
Dexi1A01G0015570 Dexi6B01G0000110 Dexi8A01G0005590 Dexi4B01G0004700 Dexi3B01G0004590 Dexi9A01G0045920 Dexi6B01G0009400 Dexi1B01G0017650 Dexi7A01G0024250 Dexi9A01G0004730 Dexi6B01G0018210 Dexi2A01G0036960 Dexi9A01G0021630 Dexi5A01G0004100 Dexi7B01G0008030 Dexi9B01G0009530 Dexi3A01G0016500 Dexi3B01G0010790 Dexi9B01G0000170 Dexi9A01G0009970 Dexi2A01G0006190 Dexi7B01G0000850 Dexi5B01G0010660 Dexi2B01G0026600 Dexi9B01G0010330
Dexi9A01G0048120 Dexi3A01G0017710 Dexi1A01G0031100 Dexi9A01G0000140 Dexi8B01G0002550 Dexi5A01G0004850 Dexi5A01G0019690 Dexi1B01G0011190 Dexi5B01G0019890 Dexi3B01G0014840 Dexi2A01G0022460 Dexi9A01G0035680 Dexi5A01G0015770 Dexi2A01G0034860 Dexi7B01G0022990 Dexi5A01G0022880 Dexi2A01G0035940 Dexi2A01G0028000 Dexi1A01G0011760 Dexi5B01G0038740 Dexi5B01G0015950 Dexi2B01G0020970 Dexi1B01G0014600 Dexi2B01G0030200 Dexi2A01G0018340
Dexi6A01G0000220 Dexi2B01G0034620 Dexi7A01G0022230 Dexi2B01G0035760 Dexi9B01G0027970 Dexi3A01G0014640 Dexi7B01G0010900 Dexi6A01G0005530 Dexi2B01G0005720 Dexi2B01G0023750 Dexi7A01G0000150 Dexi1A01G0007580 Dexi2A01G0027990 Dexi5B01G0018370 Dexi5B01G0019880 Dexi2A01G0014010 Dexi3A01G0010610 Dexi7B01G0002610 Dexi9B01G0047530 Dexi9B01G0003660 Dexi3B01G0033840 Dexi1A01G0007360 Dexi4A01G0006150 Dexi6A01G0015200 Dexi6A01G0019190
Dexi5A01G0010330 Dexi7B01G0005680 Dexi5B01G0004180 Dexi9B01G0048890 Dexi9A01G0003960 Dexi5B01G0007310 Dexi9B01G0007870 Dexi7B01G0024760 Dexi1B01G0007410 Dexi5A01G0019700 Dexi3B01G0002840 Dexi1B01G0007170 Dexi6B01G0005120 Dexi2B01G0017260 Dexi6A01G0011330 Dexi8A01G0009810 Dexi2B01G0013070 Dexi5A01G0039020 Dexi7A01G0001810 Dexi3B01G0016810 Dexi1B01G0015960 Dexi3A01G0004540 Dexi7A01G0007090 Dexi3A01G0029530 Dexi2A01G0024560
Dexi5A01G0017970 Dexi9A01G0029130 Dexi3B01G0018120 Dexi9A01G0008310 Dexi9A01G0043150 Dexi8B01G0008780 Dexi1A01G0017100 Dexi9A01G0010780 Dexi2B01G0026610 Dexi1B01G0030100 Dexi2B01G0034550 Dexi8B01G0004810 Dexi2A01G0035840 Dexi8A01G0002880 Dexi9B01G0034340 Dexi9B01G0004490 Dexi5A01G0006840 Dexi9B01G0042370 Dexi7A01G0010000 Dexi3A01G0032350 Dexi9B01G0045220 DexiUA01G0019450 Dexi5B01G0032120 Dexi2B01G0023260 Dexi4B01G0010750
Dexi7B01G0016430 Dexi1B01G0000970 Dexi2B01G0033560 Dexi3B01G0030690 Dexi5B01G0023140

Chromatin organisation > DNA methylation (113):
- Dexi1A01G0005970
- Dexi1A01G0009040
- Dexi1A01G0013830
- Dexi1A01G0014430
- Dexi1B01G0008700
- Dexi1B01G0013050
- Dexi1B01G0013580
- Dexi2A01G0002120
- Dexi2A01G0005140
- Dexi2A01G0009060
- Dexi2A01G0014770
- Dexi2A01G0015650
- Dexi2A01G0021950
- Dexi2A01G0037390
- Dexi2B01G0002090
- Dexi2B01G0004610
- Dexi2B01G0010330
- Dexi2B01G0013720
- Dexi2B01G0014670
- Dexi2B01G0020450
- Dexi2B01G0036410
- Dexi3A01G0001700
- Dexi3A01G0005410
- Dexi3A01G0007180
- Dexi3A01G0011850
- Dexi3A01G0014120
- Dexi3A01G0019560
- Dexi3A01G0022360
- Dexi3A01G0024390
- Dexi3A01G0025640
- Dexi3A01G0027890
- Dexi3A01G0027980
- Dexi3A01G0035800
- Dexi3B01G0005380
- Dexi3B01G0006290
- Dexi3B01G0007140
- Dexi3B01G0012000
- Dexi3B01G0014340
- Dexi3B01G0020080
- Dexi3B01G0023080
- Dexi3B01G0025060
- Dexi3B01G0028860
- Dexi3B01G0028920
- Dexi3B01G0037680
- Dexi4A01G0005720
- Dexi4A01G0005730
- Dexi4A01G0013550
- Dexi4A01G0013560
- Dexi4A01G0017830
- Dexi4A01G0022650
- Dexi4B01G0005160
- Dexi4B01G0013640
- Dexi4B01G0017440
- Dexi5A01G0000550
- Dexi5A01G0006530
- Dexi5A01G0008320
- Dexi5A01G0010930
- Dexi5A01G0017440
- Dexi5A01G0019510
- Dexi5A01G0019970
- Dexi5A01G0021230
- Dexi5A01G0026700
- Dexi5B01G0007040
- Dexi5B01G0008850
- Dexi5B01G0011210
- Dexi5B01G0013090
- Dexi5B01G0017750
- Dexi5B01G0019750
- Dexi5B01G0020040
- Dexi5B01G0026920
- Dexi5B01G0030050
- Dexi6A01G0004190
- Dexi6A01G0008000
- Dexi6A01G0017530
- Dexi6A01G0018450
- Dexi6A01G0021640
- Dexi6B01G0003890
- Dexi6B01G0017160
- Dexi6B01G0020650
- Dexi7A01G0002580
- Dexi7A01G0018750
- Dexi7A01G0019400
- Dexi7A01G0024020
- Dexi7B01G0003620
- Dexi7B01G0019530
- Dexi7B01G0020210
- Dexi7B01G0024570
- Dexi8B01G0001630
- Dexi9A01G0005110
- Dexi9A01G0015090
- Dexi9A01G0016860
- Dexi9A01G0017750
- Dexi9A01G0018490
- Dexi9A01G0025680
- Dexi9A01G0025770
- Dexi9A01G0026020
- Dexi9A01G0026040
- Dexi9A01G0026080
- Dexi9A01G0027320
- Dexi9A01G0042030
- Dexi9B01G0004860
- Dexi9B01G0010320
- Dexi9B01G0011390
- Dexi9B01G0013420
- Dexi9B01G0017430
- Dexi9B01G0017970
- Dexi9B01G0025220
- Dexi9B01G0026350
- Dexi9B01G0032300
- Dexi9B01G0041160
- DexiUA01G0012110
- DexiUA01G0017640
- DexiUA01G0025750

Chromatin organisation > organelle machinery (9):
Dexi1A01G0002770 Dexi1B01G0002790 Dexi2A01G0012010 Dexi2B01G0011300 Dexi3A01G0030760 Dexi3A01G0031200 Dexi3B01G0032230 Dexi9A01G0007790 Dexi9B01G0007440
